Organism: Archaeoglobus fulgidus DSM 4304. Proteins placed by automatic annotation (unreviewed entries).

Member: 5,10-methylenetetrahydromethanopterin reductase (EC 1.5.98.2). Genes: mer (AF_1196, O29071)
  5-methyl-5,6,7,8-tetrahydromethanopterin + oxidized coenzyme F420-(gamma-L-Glu)(n) + H(+) = 5,10-methylenetetrahydromethanopterin + reduced coenzyme F420-(gamma-L-Glu)(n) [RHEA:21144]

Pathway: lactate oxidation (metabolic intermediate metabolism) in Archaeoglobus fulgidus DSM 4304.
